Organism: Schrenkiella parvula
Source: MapMan bin assignment (PLAZA 5.0)

Genes assigned to this bin (1):
- Sp3g24080

MapMan bin: Photosynthesis > photophosphorylation > cyclic electron flow > PGR5-PGRL1 complex > component PGR5
Identifier: 1.1.6.1.1
Parent bin: Photosynthesis > photophosphorylation > cyclic electron flow > PGR5-PGRL1 complex
